MapMan bin: External stimuli response > toxic compounds > arsenic > vacuolar sequestration
Species: Actinidia chinensis
Database: MapMan bin assignment (PLAZA 5.0)
Identifier: 26.7.2.4
Parent bin: External stimuli response > toxic compounds > arsenic
Child terms with annotated genes: External stimuli response > toxic compounds > arsenic > vacuolar sequestration > glutathione S-conjugate transporter (1)

External stimuli response > toxic compounds > arsenic > vacuolar sequestration > glutathione S-conjugate transporter (1):
Actinidia13482
